# External stimuli response > drought > stomatal closure signalling

Organism: Chlamydomonas reinhardtii
Source: MapMan bin assignment (PLAZA 5.0)

External stimuli response > drought > stomatal closure signalling > histone methylase (CAU1/PRMT5) (1):
CHLRE_03g176550v5

External stimuli response > drought > stomatal closure signalling > calcium sensor (CAS) (1):
- CHLRE_12g497300v5 (uncharacterized protein)

Identifier: 26.5.1
Parent bin: External stimuli response > drought
Child terms with annotated genes: External stimuli response > drought > stomatal closure signalling > histone methylase (CAU1/PRMT5) (1); External stimuli response > drought > stomatal closure signalling > calcium sensor (CAS) (1)
